EMBL GEMs Thioploca ingrica: Murein Biosynthesis
Organism: Thioploca ingrica
12 reactions and 7 genes.
The model file names no subsystems; reactions are grouped by the subsystem or pathway that their identifiers have in BiGG, VMH, KEGG or MetaCyc, so a group may be only a fragment of its pathway.

reaction | equation | compartment | EC | gene rule | PMID
MDDCP5pp: Murein D,D-carboxypeptidase (murein5p3p) (periplasm) | H2O + Two linked disacharide pentapeptide and tripeptide murein units (uncrosslinked, middle of chain) => D-Alanine + Two linked disacharide tetrapeptide and tripeptide murein units (uncrosslinked, middle of chain) | periplasm | 3.4.16.4 | WP_045477547.1 or WP_052491733.1 | -
MLDCP2Bpp: Murein L,D-carboxypeptidase (murein4p3p) (periplasm) | H2O + Two linked disacharide tetrapeptide and tripeptide murein units (uncrosslinked, middle of chain) => D-Alanine + Two linked disacharide tripeptide murein units (uncrosslinked, middle of chain) | periplasm | 3.4.17.13 | - | -
MPTG: Murein polymerizing transglycosylase | 2 Undecaprenyl-diphospho-N-acetylmuramoyl-(N-acetylglucosamine)-L-ala-D-glu-meso-2,6-diaminopimeloyl-D-ala-D-ala [cytosol] => 2 H+ [cytosol] + 2 Undecaprenyl diphosphate [cytosol] + Two linked disacharide pentapeptide murein units (uncrosslinked, middle of chain) [periplasm] | several | - | WP_052491902.1 or WP_052492128.1 or WP_083942683.1 or (WP_052491902.1 and WP_083942531.1) or (WP_052492128.1 and WP_083942531.1) | -
MCTP1App: Murein crosslinking transpeptidase 1A:(A2pm->D-ala) (periplasm) | Two linked disacharide pentapeptide murein units (uncrosslinked, middle of chain) => D-Alanine + Two disacharide linked murein units, pentapeptide crosslinked tetrapeptide (A2pm->D-ala) (middle of chain) | periplasm | - | WP_045477550.1 or WP_052491902.1 or WP_083942683.1 | -
MDDCP1pp: Murein D,D-carboxypeptidase (murein5px4p) (periplasm) | H2O + Two disacharide linked murein units, pentapeptide crosslinked tetrapeptide (A2pm->D-ala) (middle of chain) => D-Alanine + Two disacharide linked murein units, tetrapeptide corsslinked tetrapeptide (A2pm->D-ala) (middle of chain) | periplasm | 3.4.16.4 | WP_045477547.1 or WP_052491733.1 | -
MCTP1Bpp: Murein crosslinking transpeptidase 1B:(A2pm->A2pm) (periplasm) | Two linked disacharide pentapeptide murein units (uncrosslinked, middle of chain) => D-Alanyl-D-alanine + Two disacharide linked murein units, pentapeptide corsslinked tripeptide (A2pm->A2pm) (middle of chain) | periplasm | - | WP_052491902.1 or WP_083942683.1 | -
MDDCP3pp: Murein D,D-carboxypeptidase (murein5p5p) (periplasm) | H2O + Two linked disacharide pentapeptide murein units (uncrosslinked, middle of chain) => D-Alanine + Two linked disacharide pentapeptide and tetrapeptide murein units (uncrosslinked, middle of chain) | periplasm | 3.4.16.4 | WP_045477547.1 or WP_052491733.1 | -
MDDCP4pp: Murein D,D-carboxypeptidase (murein5p4p) (periplasm) | H2O + Two linked disacharide pentapeptide and tetrapeptide murein units (uncrosslinked, middle of chain) => D-Alanine + Two linked disacharide tetrapeptide murein units (uncrosslinked, middle of chain) | periplasm | 3.4.16.4 | WP_045477547.1 or WP_052491733.1 | -
MLDCP1Bpp: Murein L,D-carboxypeptidase (murein4p4p) (periplasm) | H2O + Two linked disacharide tetrapeptide murein units (uncrosslinked, middle of chain) => D-Alanine + Two linked disacharide tetrapeptide and tripeptide murein units (uncrosslinked, middle of chain) | periplasm | 3.4.17.13 | - | -
MPTG2: Murein polymerizing transglycosylase 2 (three linked units) | Undecaprenyl-diphospho-N-acetylmuramoyl-(N-acetylglucosamine)-L-ala-D-glu-meso-2,6-diaminopimeloyl-D-ala-D-ala [cytosol] + Two linked disacharide pentapeptide murein units (uncrosslinked, middle of chain) [periplasm] => H+ [cytosol] + Undecaprenyl diphosphate [cytosol] + Three linked disacharide pentapeptide murein units (uncrosslinked, middle of chain) [periplasm] | several | - | WP_052491902.1 or WP_052492128.1 or WP_083942683.1 or (WP_052491902.1 and WP_083942531.1) or (WP_052492128.1 and WP_083942531.1) | -
MCTP2App: Murein crosslinking transpeptidase 1A:(A2pm->D-ala) (periplasm) | Three linked disacharide pentapeptide murein units (uncrosslinked, middle of chain) => 2 D-Alanine + Three disacharide linked murein units (pentapeptide crosslinked tetrapeptide (A2pm->D-ala) tetrapeptide corsslinked tetrapeptide (A2pm->D-ala)) (middle of chain) | periplasm | - | WP_045477550.1 or WP_052491902.1 or WP_083942683.1 | -
MDDCP2pp: Murein D,D-carboxypeptidase (murein5px4px4p) (periplasm) | H2O + Three disacharide linked murein units (pentapeptide crosslinked tetrapeptide (A2pm->D-ala) tetrapeptide corsslinked tetrapeptide (A2pm->D-ala)) (middle of chain) => D-Alanine + Three disacharide linked murein units (tetrapeptide crosslinked tetrapeptide (A2pm->D-ala) & tetrapeptide corsslinked tetrapeptide (A2pm->D-ala)) (middle of chain) | periplasm | 3.4.16.4 | WP_045477547.1 or WP_052491733.1 | -